One subsystem of EMBL GEMs Anaerosphaera aminiphila DSM 21120, a genome-scale metabolic model of Anaerosphaera aminiphila DSM 21120: 5 reactions and 3 genes.
The model file names no subsystems; reactions are grouped by the subsystem or pathway that their identifiers have in BiGG, VMH, KEGG or MetaCyc, so a group may be only a fragment of its pathway.

- (R)-2,3-Dihydroxy-3-methylpentanoate → H2O + R 2 Oxo 3 methylpentanoate in the cytosol. Dihydroxy acid dehydratase  2 3 dihydroxy 3 methylpentanoate, encoded by WP_073184056.1.
- H2O + L-Isoleucine + Nicotinamide adenine dinucleotide ⇌ H+ + Nicotinamide adenine dinucleotide - reduced + Ammonium + R 2 Oxo 3 methylpentanoate in the cytosol. Isoleucine dehydrogenase (EC 1.4.1.20, 1.4.1.9), no gene assigned.
- H2O + 4-Imidazolone-5-propanoate → N-Formimidoyl-L-glutamate in the cytosol. Imidazolonepropionase (EC 3.5.2, 3.5.2.7), encoded by WP_073184728.1.
- O-Succinyl-L-homoserine + Methanethiol → H+ + L-Methionine + Succinate in the cytosol. O succinylhomoserine lyase  methanethiol (EC 4.2.99.9), encoded by WP_073183847.1.
- L-Cysteine + H2O → H+ + Hydrogen sulfide + Ammonium + Pyruvate in the cytosol. Tryptophanase  L cysteine (EC 4.4.1.1, 4.4.1.28, 4.4.1.8), encoded by WP_073183847.1.

Subsystem: Amino acids and related molecules